Aliivibrio_sp__A10_bc56__testmultiplegenomes_RAST_fbamodel_SEED_model (TheMEMOLab/SalmonMicrobialGenomeAtlas_SMGA): Reactions with no subsystem (part 1 of 3)
Organism: Aliivibrio sp.
316 reactions and 246 genes.

reaction | equation | compartment | EC | gene rule | PMID
succinate dehyrdogenase | FADH2 + Ubiquinone-8 → FAD + H+ + Ubiquinol-8 | cytosol_0 | - | Aliivibrio_sp._A10_bc56__testmultiplegenomes.RAST.CDS.1896 or Aliivibrio_sp._A10_bc56__testmultiplegenomes.RAST.CDS.1897 | -
D glucose 6 phosphate aldose ketose isomerase | D-glucose-6-phosphate ⇌ D-fructose-6-phosphate | cytosol_0 | 5.3.1.9 | Aliivibrio_sp._A10_bc56__testmultiplegenomes.RAST.CDS.1359 | -
D-Mannitol-1-phosphate:NAD+ 5-oxidoreductase | NAD + D-mannitol-1-phosphate ⇌ NADH + H+ + D-fructose-6-phosphate | cytosol_0 | 1.1.1.17 | Aliivibrio_sp._A10_bc56__testmultiplegenomes.RAST.CDS.854 | -
D mannose 6 phosphate aldose ketose isomerase | D-mannose-6-phosphate ⇌ D-fructose-6-phosphate | cytosol_0 | 5.3.1.8 | Aliivibrio_sp._A10_bc56__testmultiplegenomes.RAST.CDS.4108 or Aliivibrio_sp._A10_bc56__testmultiplegenomes.RAST.CDS.3616 or Aliivibrio_sp._A10_bc56__testmultiplegenomes.RAST.CDS.4160 or Aliivibrio_sp._A10_bc56__testmultiplegenomes.RAST.CDS.4171 or Aliivibrio_sp._A10_bc56__testmultiplegenomes.RAST.CDS.2390 | -
Biotin sulfoxide reductase | NADH + H+ + d-biotin d-sulfoxide → H2O + NAD + BIOT | cytosol_0 | - | Aliivibrio_sp._A10_bc56__testmultiplegenomes.RAST.CDS.3875 or Aliivibrio_sp._A10_bc56__testmultiplegenomes.RAST.CDS.3875 or Aliivibrio_sp._A10_bc56__testmultiplegenomes.RAST.CDS.3875 | -
GramNegativeBiomass auto biomass | 40.1102 ATP + 0.0250106 Peptidoglycan polymer (n subunits) + 0.200831 L-Asparagine + 0.00280616 Mn2+ + 0.00280616 Zn2+ + 0.00280616 2-Demethylmenaquinone 8 + 0.246697 L-Arginine + 0.0841036 CTP + 0.0311453 phosphatidylethanolamine dioctadecanoyl + 0.00280616 Pyridoxal phosphate + 0.0195795 dATP + 0.00280616 Cl- + 0.0908319 UTP + 0.211073 L-Threonine + 0.0250106 Bactoprenyl diphosphate + 0.00280616 S-Adenosyl-L-methionine + 0.00280616 K+ + 0.200831 L-Aspartate + 0.0761465 L-Cysteine + 0.00280616 Spermidine + 0.00280616 Heme + 0.00280616 CoA + 0.0250106 core oligosaccharide lipid A + 0.352233 L-Valine + 0.00280616 Ca2+ + 0.179456 L-Serine + 0.00280616 TPP + 0.0472019 L-Tryptophan + 0.154519 L-Phenylalanine + 0.00280616 NADP + 0.00280616 fe3 + 0.00280616 Menaquinone 8 + 0.0792636 L-Histidine + 0.0311453 Stearoylcardiolipin (B. subtilis) + 0.219088 L-Glutamine + 0.127801 L-Methionine + 0.241799 L-Isoleucine + 0.375389 L-Leucine + 0.00280616 Fe2+ + 0.00280616 Siroheme + 0.00280616 Cu2+ + 0.00280616 BIOT + RNA transcription + 0.00280616 5-Methyltetrahydrofolate + 0.00280616 FAD + 0.00280616 GSH + 0.00280616 UDP-N-acetylglucosamine + 0.00280616 Co2+ + 0.427934 L-Alanine + 0.00280616 10-Formyltetrahydrofolate + 0.0311453 Phosphatidylglycerol dioctadecanoyl + 0.135407 GTP + 0.00280616 FMN + 0.184355 L-Proline + Protein biosynthesis + 0.00280616 ACP + 35.5403 H2O + 0.00280616 Ubiquinone-8 + 0.00280616 Tetrahydrofolate + 0.285438 L-Lysine + 0.0124655 dCTP + 0.0124655 dGTP + 0.00280616 Putrescine + 0.0195795 TTP + 0.00280616 Mg + 0.00280616 Sulfate + 0.00280616 Calomide + 0.120677 L-Tyrosine + DNA replication + 0.219088 L-Glutamate + 0.50987 Glycine + 0.00280616 Riboflavin + 0.00280616 NAD → 0.00280616 Dimethylbenzimidazole + 0.00280616 apo-ACP + 0.00280616 Cobinamide + 0.484608 PPi + 40 H+ + 40 ADP + 39.9972 Phosphate + 0.0250106 Peptidoglycan polymer (n-1 subunits) + Biomass | cytosol_0 | - | - | -
Peptidoglycan subunit synthesis | Undecaprenyl-diphospho-N-acetylmuramoyl--N-acetylglucosamine-L-ala-D-glu-meso-2-6-diaminopimeloyl-D-ala-D-ala + Peptidoglycan polymer (n-1 subunits) ⇌ Bactoprenyl diphosphate + Peptidoglycan polymer (n subunits) | cytosol_0 | - | Aliivibrio_sp._A10_bc56__testmultiplegenomes.RAST.CDS.1487 or Aliivibrio_sp._A10_bc56__testmultiplegenomes.RAST.CDS.790 | -
3-Hydroxy-2-methylpropanoate:NAD+ oxidoreductase | NAD + 3-Hydroxyisobutyrate ⇌ NADH + H+ + 3-Oxo-2-methylpropanoate | cytosol_0 | 1.1.1.31 | Aliivibrio_sp._A10_bc56__testmultiplegenomes.RAST.CDS.1096 or Aliivibrio_sp._A10_bc56__testmultiplegenomes.RAST.CDS.302 | -
Dihydrolipoamide:NAD+ oxidoreductase | NAD + Dihydrolipoamide ⇌ NADH + H+ + Lipoamide | cytosol_0 | 1.8.1.4 | Aliivibrio_sp._A10_bc56__testmultiplegenomes.RAST.CDS.793 or Aliivibrio_sp._A10_bc56__testmultiplegenomes.RAST.CDS.1471 | -
protein dithiol NADP plus oxidoreductase | NADP + Protein dithiol ⇌ NADPH + H+ + Protein disulfide | cytosol_0 | 1.8.1.8 | Aliivibrio_sp._A10_bc56__testmultiplegenomes.RAST.CDS.850 or Aliivibrio_sp._A10_bc56__testmultiplegenomes.RAST.CDS.851 | -
Ferredoxin:NADP+ oxidoreductase | NADP + H+ + Reducedferredoxin → NADPH + Oxidizedferredoxin | cytosol_0 | 1.18.1.2 | Aliivibrio_sp._A10_bc56__testmultiplegenomes.RAST.CDS.269 | -
hydrogen ferredoxin oxidoreductase | 2 H+ + 2 Reducedferredoxin ⇌ 2 Oxidizedferredoxin + H2 | cytosol_0 | 1.12.7.2, 1.12.99.- | Aliivibrio_sp._A10_bc56__testmultiplegenomes.RAST.CDS.1034 or Aliivibrio_sp._A10_bc56__testmultiplegenomes.RAST.CDS.718 or Aliivibrio_sp._A10_bc56__testmultiplegenomes.RAST.CDS.1536 or Aliivibrio_sp._A10_bc56__testmultiplegenomes.RAST.CDS.1535 | -
FACOAL160(ISO) | ATP + CoA + fa6 → PPi + AMP + fa6coa | cytosol_0 | 6.2.1.3 | Aliivibrio_sp._A10_bc56__testmultiplegenomes.RAST.CDS.199 or Aliivibrio_sp._A10_bc56__testmultiplegenomes.RAST.CDS.753 or Aliivibrio_sp._A10_bc56__testmultiplegenomes.RAST.CDS.1597 or Aliivibrio_sp._A10_bc56__testmultiplegenomes.RAST.CDS.746 | -
isohexadecanoyl-glycerol-3-phosphate O-acyltransferase | Glycerol-3-phosphate + fa6coa → CoA + 1-isohexadecanoyl-sn-glycerol 3-phosphate | cytosol_0 | 2.3.1.15 | Aliivibrio_sp._A10_bc56__testmultiplegenomes.RAST.CDS.940 | -
Acyl carrier protein acetyltransferase | CoA + Myristoyl-ACP ⇌ Myristoyl-CoA + ACP | cytosol_0 | - | Aliivibrio_sp._A10_bc56__testmultiplegenomes.RAST.CDS.230 | -
myristoyl CoA hydrolase | H2O + Myristoyl-CoA → CoA + H+ + Myristic acid | cytosol_0 | 3.1.2.2 | Aliivibrio_sp._A10_bc56__testmultiplegenomes.RAST.CDS.60 | -
Lysophospholipase L2 (2-acylglycerophosphoethanolamine, n-C14:0) | H2O + 2-Acyl-sn-glycero-3-phosphoethanolamine tetradecanoyl ⇌ H+ + Glycerophosphoethanolamine + Myristic acid | cytosol_0 | 3.1.1.5 | (Aliivibrio_sp._A10_bc56__testmultiplegenomes.RAST.CDS.4071 or Aliivibrio_sp._A10_bc56__testmultiplegenomes.RAST.CDS.4070 or Aliivibrio_sp._A10_bc56__testmultiplegenomes.RAST.CDS.4111) or (Aliivibrio_sp._A10_bc56__testmultiplegenomes.RAST.CDS.979 or Aliivibrio_sp._A10_bc56__testmultiplegenomes.RAST.CDS.2162) | -
Lysophospholipase L1 (2-acylglycerophosphoethanolamine, n-C16:1) (periplasm) | H2O + 1-Acyl-sn-glycero-3-phosphoethanolamine hexadec-9-enoyl ⇌ H+ + Glycerophosphoethanolamine + hexadecenoate | cytosol_0 | 3.1.1.5 | (Aliivibrio_sp._A10_bc56__testmultiplegenomes.RAST.CDS.4070 or Aliivibrio_sp._A10_bc56__testmultiplegenomes.RAST.CDS.4071 or Aliivibrio_sp._A10_bc56__testmultiplegenomes.RAST.CDS.4111) or (Aliivibrio_sp._A10_bc56__testmultiplegenomes.RAST.CDS.2162 or Aliivibrio_sp._A10_bc56__testmultiplegenomes.RAST.CDS.979) | -
Lysophospholipase L2 (2-acylglycerophosphoethanolamine, n-C12:0) | H2O + 2-Acyl-sn-glycero-3-phosphoethanolamine dodecanoyl ⇌ H+ + Glycerophosphoethanolamine + ddca | cytosol_0 | 3.1.1.5 | (Aliivibrio_sp._A10_bc56__testmultiplegenomes.RAST.CDS.4070 or Aliivibrio_sp._A10_bc56__testmultiplegenomes.RAST.CDS.4071 or Aliivibrio_sp._A10_bc56__testmultiplegenomes.RAST.CDS.4111) or (Aliivibrio_sp._A10_bc56__testmultiplegenomes.RAST.CDS.979 or Aliivibrio_sp._A10_bc56__testmultiplegenomes.RAST.CDS.2162) | -
Lysophospholipase L2 (2-acylglycerophosphoethanolamine, n-C16:0) | H2O + 2-Acyl-sn-glycero-3-phosphoethanolamine (n-C16:0) ⇌ H+ + Palmitate + Glycerophosphoethanolamine | cytosol_0 | 3.1.1.5 | (Aliivibrio_sp._A10_bc56__testmultiplegenomes.RAST.CDS.4111 or Aliivibrio_sp._A10_bc56__testmultiplegenomes.RAST.CDS.4071 or Aliivibrio_sp._A10_bc56__testmultiplegenomes.RAST.CDS.4070) or (Aliivibrio_sp._A10_bc56__testmultiplegenomes.RAST.CDS.979 or Aliivibrio_sp._A10_bc56__testmultiplegenomes.RAST.CDS.2162) | -
Lysophospholipase L1 (2-acylglycerophosphotidate, n-C16:0) (periplasm) | H2O + 1-hexadecanoyl-sn-glycerol 3-phosphate ⇌ 2 H+ + Glycerol-3-phosphate + Palmitate | cytosol_0 | 3.1.1.5 | (Aliivibrio_sp._A10_bc56__testmultiplegenomes.RAST.CDS.4071 or Aliivibrio_sp._A10_bc56__testmultiplegenomes.RAST.CDS.4070 or Aliivibrio_sp._A10_bc56__testmultiplegenomes.RAST.CDS.4111) or (Aliivibrio_sp._A10_bc56__testmultiplegenomes.RAST.CDS.979 or Aliivibrio_sp._A10_bc56__testmultiplegenomes.RAST.CDS.2162) | -
glycerol-3-phosphate dehydrogenase (menaquinone-8) | Glycerol-3-phosphate + Menaquinone 8 → Glycerone-phosphate + Menaquinol 8 | cytosol_0 | 1.1.99.5 | Aliivibrio_sp._A10_bc56__testmultiplegenomes.RAST.CDS.3804 or (Aliivibrio_sp._A10_bc56__testmultiplegenomes.RAST.CDS.3798 and Aliivibrio_sp._A10_bc56__testmultiplegenomes.RAST.CDS.3799) | -
Glycerone phosphate phosphohydrolase (alkaline optimum) | H2O + Glycerone-phosphate → Phosphate + Glycerone | cytosol_0 | 3.1.3.1, 3.1.3.2 | Aliivibrio_sp._A10_bc56__testmultiplegenomes.RAST.CDS.2575 or Aliivibrio_sp._A10_bc56__testmultiplegenomes.RAST.CDS.2181 | -
fumarate reductase | Fumarate + Menaquinol 8 ⇌ Succinate + Menaquinone 8 | cytosol_0 | 1.3.99.1 | Aliivibrio_sp._A10_bc56__testmultiplegenomes.RAST.CDS.830 and Aliivibrio_sp._A10_bc56__testmultiplegenomes.RAST.CDS.1897 and Aliivibrio_sp._A10_bc56__testmultiplegenomes.RAST.CDS.1896 and Aliivibrio_sp._A10_bc56__testmultiplegenomes.RAST.CDS.831 | -
fumarate reductase | Fumarate + 2-Demethylmenaquinol 8 ⇌ Succinate + 2-Demethylmenaquinone 8 | cytosol_0 | 1.3.99.1 | Aliivibrio_sp._A10_bc56__testmultiplegenomes.RAST.CDS.831 and Aliivibrio_sp._A10_bc56__testmultiplegenomes.RAST.CDS.1896 and Aliivibrio_sp._A10_bc56__testmultiplegenomes.RAST.CDS.1897 and Aliivibrio_sp._A10_bc56__testmultiplegenomes.RAST.CDS.830 | -
protoporphyrinogen oxidase (anaerobic) | 3 Fumarate + ProtoporphyrinogenIX ⇌ 3 Succinate + Protoporphyrin | cytosol_0 | 1.3.3.4 | Aliivibrio_sp._A10_bc56__testmultiplegenomes.RAST.CDS.1099 | -
O-Succinyl-L-homoserine succinate-lyase (adding cysteine) | Succinate + H+ + Cystathionine ⇌ L-Cysteine + O-Succinyl-L-homoserine | cytosol_0 | 2.5.1.48 | Aliivibrio_sp._A10_bc56__testmultiplegenomes.RAST.CDS.756 | -
Gly-Cys aminopeptidase | H2O + Gly-Cys ⇌ Glycine + L-Cysteine | cytosol_0 | 3.4.11.2 | Aliivibrio_sp._A10_bc56__testmultiplegenomes.RAST.CDS.467 or Aliivibrio_sp._A10_bc56__testmultiplegenomes.RAST.CDS.2678 or Aliivibrio_sp._A10_bc56__testmultiplegenomes.RAST.CDS.2419 or (Aliivibrio_sp._A10_bc56__testmultiplegenomes.RAST.CDS.645 or Aliivibrio_sp._A10_bc56__testmultiplegenomes.RAST.CDS.312) or Aliivibrio_sp._A10_bc56__testmultiplegenomes.RAST.CDS.2678 or Aliivibrio_sp._A10_bc56__testmultiplegenomes.RAST.CDS.1684 | -
aminopeptidase | H2O + gly-asp-L ⇌ Glycine + L-Aspartate | cytosol_0 | 3.4.13.18 | Aliivibrio_sp._A10_bc56__testmultiplegenomes.RAST.CDS.467 or Aliivibrio_sp._A10_bc56__testmultiplegenomes.RAST.CDS.2678 or Aliivibrio_sp._A10_bc56__testmultiplegenomes.RAST.CDS.2419 or (Aliivibrio_sp._A10_bc56__testmultiplegenomes.RAST.CDS.312 or Aliivibrio_sp._A10_bc56__testmultiplegenomes.RAST.CDS.645) or Aliivibrio_sp._A10_bc56__testmultiplegenomes.RAST.CDS.2678 or Aliivibrio_sp._A10_bc56__testmultiplegenomes.RAST.CDS.1684 | -
Gly-Phe aminopeptidase | H2O + Gly-Phe ⇌ Glycine + L-Phenylalanine | cytosol_0 | 3.4.11.2 | Aliivibrio_sp._A10_bc56__testmultiplegenomes.RAST.CDS.467 or Aliivibrio_sp._A10_bc56__testmultiplegenomes.RAST.CDS.2678 or Aliivibrio_sp._A10_bc56__testmultiplegenomes.RAST.CDS.2419 or (Aliivibrio_sp._A10_bc56__testmultiplegenomes.RAST.CDS.645 or Aliivibrio_sp._A10_bc56__testmultiplegenomes.RAST.CDS.312) or Aliivibrio_sp._A10_bc56__testmultiplegenomes.RAST.CDS.2678 or Aliivibrio_sp._A10_bc56__testmultiplegenomes.RAST.CDS.1684 | -
aminopeptidase | H2O + L-alanylglycine ⇌ Glycine + L-Alanine | cytosol_0 | 3.4.13.18 | Aliivibrio_sp._A10_bc56__testmultiplegenomes.RAST.CDS.467 or Aliivibrio_sp._A10_bc56__testmultiplegenomes.RAST.CDS.2678 or Aliivibrio_sp._A10_bc56__testmultiplegenomes.RAST.CDS.2419 or (Aliivibrio_sp._A10_bc56__testmultiplegenomes.RAST.CDS.312 or Aliivibrio_sp._A10_bc56__testmultiplegenomes.RAST.CDS.645) or Aliivibrio_sp._A10_bc56__testmultiplegenomes.RAST.CDS.2678 or Aliivibrio_sp._A10_bc56__testmultiplegenomes.RAST.CDS.1684 | -
Gly-Try aminopeptidase | H2O + Gly-Tyr ⇌ Glycine + L-Tyrosine | cytosol_0 | 3.4.11.2 | Aliivibrio_sp._A10_bc56__testmultiplegenomes.RAST.CDS.467 or Aliivibrio_sp._A10_bc56__testmultiplegenomes.RAST.CDS.2678 or Aliivibrio_sp._A10_bc56__testmultiplegenomes.RAST.CDS.2419 or (Aliivibrio_sp._A10_bc56__testmultiplegenomes.RAST.CDS.645 or Aliivibrio_sp._A10_bc56__testmultiplegenomes.RAST.CDS.312) or Aliivibrio_sp._A10_bc56__testmultiplegenomes.RAST.CDS.2678 or Aliivibrio_sp._A10_bc56__testmultiplegenomes.RAST.CDS.1684 | -
aminopeptidase | H2O + Gly-Gln ⇌ Glycine + L-Glutamine | cytosol_0 | 3.4.13.18 | Aliivibrio_sp._A10_bc56__testmultiplegenomes.RAST.CDS.467 or Aliivibrio_sp._A10_bc56__testmultiplegenomes.RAST.CDS.2678 or Aliivibrio_sp._A10_bc56__testmultiplegenomes.RAST.CDS.2419 or (Aliivibrio_sp._A10_bc56__testmultiplegenomes.RAST.CDS.645 or Aliivibrio_sp._A10_bc56__testmultiplegenomes.RAST.CDS.312) or Aliivibrio_sp._A10_bc56__testmultiplegenomes.RAST.CDS.2678 or Aliivibrio_sp._A10_bc56__testmultiplegenomes.RAST.CDS.1684 | -
methionyl aminopeptidase | H2O + gly-glu-L ⇌ L-Glutamate + Glycine | cytosol_0 | - | Aliivibrio_sp._A10_bc56__testmultiplegenomes.RAST.CDS.467 or Aliivibrio_sp._A10_bc56__testmultiplegenomes.RAST.CDS.2678 or Aliivibrio_sp._A10_bc56__testmultiplegenomes.RAST.CDS.2419 or (Aliivibrio_sp._A10_bc56__testmultiplegenomes.RAST.CDS.645 or Aliivibrio_sp._A10_bc56__testmultiplegenomes.RAST.CDS.312) or Aliivibrio_sp._A10_bc56__testmultiplegenomes.RAST.CDS.2678 or Aliivibrio_sp._A10_bc56__testmultiplegenomes.RAST.CDS.1684 | -
10-Formyltetrahydrofolate:L-glutamate ligase (ADP-forming) | ATP + L-Glutamate + 10-Formyltetrahydrofolate → ADP + Phosphate + H+ + 10-Formyl-THF-L-glutamate | cytosol_0 | 6.3.2.12, 6.3.2.17 | Aliivibrio_sp._A10_bc56__testmultiplegenomes.RAST.CDS.184 and Aliivibrio_sp._A10_bc56__testmultiplegenomes.RAST.CDS.184 | -
methionyl aminopeptidase | H2O + ala-L-glu-L ⇌ L-Glutamate + L-Alanine | cytosol_0 | - | Aliivibrio_sp._A10_bc56__testmultiplegenomes.RAST.CDS.467 or Aliivibrio_sp._A10_bc56__testmultiplegenomes.RAST.CDS.2678 or Aliivibrio_sp._A10_bc56__testmultiplegenomes.RAST.CDS.2419 or (Aliivibrio_sp._A10_bc56__testmultiplegenomes.RAST.CDS.312 or Aliivibrio_sp._A10_bc56__testmultiplegenomes.RAST.CDS.645) or Aliivibrio_sp._A10_bc56__testmultiplegenomes.RAST.CDS.2678 or Aliivibrio_sp._A10_bc56__testmultiplegenomes.RAST.CDS.1684 | -
gamma glutamyltranspeptidase family protein | L-Glutamate + H+ + L-3-Cyanoalanine → H2O + CO2 + gamma-Glutamyl-3-aminopropiononitrile | cytosol_0 | 2.3.2.2 | Aliivibrio_sp._A10_bc56__testmultiplegenomes.RAST.CDS.2736 | -
methionyl aminopeptidase | H2O + ala-L-Thr-L ⇌ L-Alanine + L-Threonine | cytosol_0 | - | Aliivibrio_sp._A10_bc56__testmultiplegenomes.RAST.CDS.467 or Aliivibrio_sp._A10_bc56__testmultiplegenomes.RAST.CDS.2678 or Aliivibrio_sp._A10_bc56__testmultiplegenomes.RAST.CDS.2419 or (Aliivibrio_sp._A10_bc56__testmultiplegenomes.RAST.CDS.312 or Aliivibrio_sp._A10_bc56__testmultiplegenomes.RAST.CDS.645) or Aliivibrio_sp._A10_bc56__testmultiplegenomes.RAST.CDS.2678 or Aliivibrio_sp._A10_bc56__testmultiplegenomes.RAST.CDS.1684 | -
aminopeptidase | H2O + Ala-Gln ⇌ L-Alanine + L-Glutamine | cytosol_0 | 3.4.13.18 | Aliivibrio_sp._A10_bc56__testmultiplegenomes.RAST.CDS.467 or Aliivibrio_sp._A10_bc56__testmultiplegenomes.RAST.CDS.2678 or Aliivibrio_sp._A10_bc56__testmultiplegenomes.RAST.CDS.2419 or (Aliivibrio_sp._A10_bc56__testmultiplegenomes.RAST.CDS.312 or Aliivibrio_sp._A10_bc56__testmultiplegenomes.RAST.CDS.645) or Aliivibrio_sp._A10_bc56__testmultiplegenomes.RAST.CDS.2678 or Aliivibrio_sp._A10_bc56__testmultiplegenomes.RAST.CDS.1684 | -
aminopeptidase | H2O + ala-L-asp-L ⇌ L-Alanine + L-Aspartate | cytosol_0 | 3.4.13.18 | Aliivibrio_sp._A10_bc56__testmultiplegenomes.RAST.CDS.467 or Aliivibrio_sp._A10_bc56__testmultiplegenomes.RAST.CDS.2678 or Aliivibrio_sp._A10_bc56__testmultiplegenomes.RAST.CDS.2419 or (Aliivibrio_sp._A10_bc56__testmultiplegenomes.RAST.CDS.645 or Aliivibrio_sp._A10_bc56__testmultiplegenomes.RAST.CDS.312) or Aliivibrio_sp._A10_bc56__testmultiplegenomes.RAST.CDS.2678 or Aliivibrio_sp._A10_bc56__testmultiplegenomes.RAST.CDS.1684 | -
aminopeptidase | H2O + Ala-His ⇌ L-Alanine + L-Histidine | cytosol_0 | 3.4.13.18 | Aliivibrio_sp._A10_bc56__testmultiplegenomes.RAST.CDS.467 or Aliivibrio_sp._A10_bc56__testmultiplegenomes.RAST.CDS.2678 or Aliivibrio_sp._A10_bc56__testmultiplegenomes.RAST.CDS.2419 or (Aliivibrio_sp._A10_bc56__testmultiplegenomes.RAST.CDS.312 or Aliivibrio_sp._A10_bc56__testmultiplegenomes.RAST.CDS.645) or Aliivibrio_sp._A10_bc56__testmultiplegenomes.RAST.CDS.2678 or Aliivibrio_sp._A10_bc56__testmultiplegenomes.RAST.CDS.1684 | -
methionyl aminopeptidase | H2O + H+ + met-L-ala-L ⇌ L-Alanine + L-Methionine | cytosol_0 | - | Aliivibrio_sp._A10_bc56__testmultiplegenomes.RAST.CDS.467 or Aliivibrio_sp._A10_bc56__testmultiplegenomes.RAST.CDS.2678 or Aliivibrio_sp._A10_bc56__testmultiplegenomes.RAST.CDS.2419 or (Aliivibrio_sp._A10_bc56__testmultiplegenomes.RAST.CDS.645 or Aliivibrio_sp._A10_bc56__testmultiplegenomes.RAST.CDS.312) or Aliivibrio_sp._A10_bc56__testmultiplegenomes.RAST.CDS.2678 or Aliivibrio_sp._A10_bc56__testmultiplegenomes.RAST.CDS.1684 | -
L-methionine-S-oxide reductase | trdrd + L-Methionine Sulfoxide ⇌ H2O + L-Methionine + trdox | cytosol_0 | 1.8.4.5 | Aliivibrio_sp._A10_bc56__testmultiplegenomes.RAST.CDS.3875 | -
L methionine thioredoxin disulfide S oxidoreductase L methionine R S oxide forming | H2O + L-Methionine + trdox ⇌ trdrd + L-Methionine (R)-S-oxide | cytosol_0 | 1.8.4.14 | Aliivibrio_sp._A10_bc56__testmultiplegenomes.RAST.CDS.2415 | -
O3 acetyl L serine thiosulfate 2 amino 2 carboxyethyltransferase reducing L cysteine forming | H2S2O3 + O-Acetyl-L-serine + trdrd → Acetate + H+ + Sulfite + L-Cysteine + trdox | cytosol_0 | 2.5.1.47, 2.5.1.49 | Aliivibrio_sp._A10_bc56__testmultiplegenomes.RAST.CDS.398 | -
phosphoadenylyl-sulfate reductase (glutaredoxin) | 3-phosphoadenylylsulfate + glutaredoxin (reduced) ⇌ Adenosine 3-5-bisphosphate + H+ + Sulfite + glutaredoxin (oxidized) | cytosol_0 | 1.8.4.8 | Aliivibrio_sp._A10_bc56__testmultiplegenomes.RAST.CDS.68 or Aliivibrio_sp._A10_bc56__testmultiplegenomes.RAST.CDS.1976 | -
Adenosine 3 5 bisphosphate 3 phosphohydrolase | H2O + Adenosine 3-5-bisphosphate → Phosphate + AMP | cytosol_0 | 3.1.3.7 | Aliivibrio_sp._A10_bc56__testmultiplegenomes.RAST.CDS.959 | -
ribonucleoside-diphosphate reductase (ADP) (glutaredoxin) | ADP + glutaredoxin (reduced) ⇌ H2O + dADP + glutaredoxin (oxidized) | cytosol_0 | - | Aliivibrio_sp._A10_bc56__testmultiplegenomes.RAST.CDS.68 or Aliivibrio_sp._A10_bc56__testmultiplegenomes.RAST.CDS.1976 | -
guanylate kinase (GMP:dATP) | H+ + dATP + GMP ⇌ GDP + dADP | cytosol_0 | - | Aliivibrio_sp._A10_bc56__testmultiplegenomes.RAST.CDS.1170 | -
ribonucleoside-diphosphate reductase (CDP) (glutaredoxin) | CDP + glutaredoxin (reduced) ⇌ H2O + dCDP + glutaredoxin (oxidized) | cytosol_0 | - | Aliivibrio_sp._A10_bc56__testmultiplegenomes.RAST.CDS.1976 or Aliivibrio_sp._A10_bc56__testmultiplegenomes.RAST.CDS.68 | -
ribonucleoside-diphosphate reductase (UDP) (glutaredoxin) | UDP + glutaredoxin (reduced) ⇌ H2O + dUDP + glutaredoxin (oxidized) | cytosol_0 | - | Aliivibrio_sp._A10_bc56__testmultiplegenomes.RAST.CDS.68 or Aliivibrio_sp._A10_bc56__testmultiplegenomes.RAST.CDS.1976 | -
peptide-methionine:thioredoxin-disulfide S-oxidoreductase | H2O + trdox + Peptide-L-methionine ⇌ trdrd + Peptide-L-methionine (R)-S-oxide | cytosol_0 | 1.8.4.12 | Aliivibrio_sp._A10_bc56__testmultiplegenomes.RAST.CDS.4076 or Aliivibrio_sp._A10_bc56__testmultiplegenomes.RAST.CDS.2000 | -
AMP sulfite thioredoxin disulfide oxidoreductaseadenosine 5 phosphosulfate forming | APS + trdrd → AMP + H+ + Sulfite + trdox | cytosol_0 | 1.8.4.10 | Aliivibrio_sp._A10_bc56__testmultiplegenomes.RAST.CDS.1388 | -
hydrogen peroxide reductase (thioredoxin) | H2O2 + trdrd → 2 H2O + trdox | cytosol_0 | 1.11.1.- | Aliivibrio_sp._A10_bc56__testmultiplegenomes.RAST.CDS.424 | -
aminopeptidase | H2O + Gly-Met ⇌ Glycine + L-Methionine | cytosol_0 | 3.4.13.18 | Aliivibrio_sp._A10_bc56__testmultiplegenomes.RAST.CDS.467 or Aliivibrio_sp._A10_bc56__testmultiplegenomes.RAST.CDS.2678 or Aliivibrio_sp._A10_bc56__testmultiplegenomes.RAST.CDS.2419 or (Aliivibrio_sp._A10_bc56__testmultiplegenomes.RAST.CDS.312 or Aliivibrio_sp._A10_bc56__testmultiplegenomes.RAST.CDS.645) or Aliivibrio_sp._A10_bc56__testmultiplegenomes.RAST.CDS.2678 or Aliivibrio_sp._A10_bc56__testmultiplegenomes.RAST.CDS.1684 | -
Gly-Leu aminopeptidase | H2O + Gly-Leu ⇌ Glycine + L-Leucine | cytosol_0 | 3.4.11.2 | Aliivibrio_sp._A10_bc56__testmultiplegenomes.RAST.CDS.467 or Aliivibrio_sp._A10_bc56__testmultiplegenomes.RAST.CDS.2678 or Aliivibrio_sp._A10_bc56__testmultiplegenomes.RAST.CDS.2419 or (Aliivibrio_sp._A10_bc56__testmultiplegenomes.RAST.CDS.645 or Aliivibrio_sp._A10_bc56__testmultiplegenomes.RAST.CDS.312) or Aliivibrio_sp._A10_bc56__testmultiplegenomes.RAST.CDS.2678 or Aliivibrio_sp._A10_bc56__testmultiplegenomes.RAST.CDS.1684 | -
methionyl aminopeptidase | H2O + gly-asn-L ⇌ Glycine + L-Asparagine | cytosol_0 | - | Aliivibrio_sp._A10_bc56__testmultiplegenomes.RAST.CDS.467 or Aliivibrio_sp._A10_bc56__testmultiplegenomes.RAST.CDS.2678 or Aliivibrio_sp._A10_bc56__testmultiplegenomes.RAST.CDS.2419 or (Aliivibrio_sp._A10_bc56__testmultiplegenomes.RAST.CDS.312 or Aliivibrio_sp._A10_bc56__testmultiplegenomes.RAST.CDS.645) or Aliivibrio_sp._A10_bc56__testmultiplegenomes.RAST.CDS.2678 or Aliivibrio_sp._A10_bc56__testmultiplegenomes.RAST.CDS.1684 | -
quinone reductase | NADH + H+ + 2-Demethylmenaquinone 8 → NAD + 2-Demethylmenaquinol 8 | cytosol_0 | 1.6.5.2, 1.6.5.3 | Aliivibrio_sp._A10_bc56__testmultiplegenomes.RAST.CDS.2242 or Aliivibrio_sp._A10_bc56__testmultiplegenomes.RAST.CDS.861 | -
Trimethylamine N-oxide reductase (demethylmenaquinol 8) | H+ + (CH3)3NO + 2-Demethylmenaquinol 8 ⇌ H2O + (CH3)3N + 2-Demethylmenaquinone 8 | cytosol_0 | - | Aliivibrio_sp._A10_bc56__testmultiplegenomes.RAST.CDS.3947 or Aliivibrio_sp._A10_bc56__testmultiplegenomes.RAST.CDS.3945 or Aliivibrio_sp._A10_bc56__testmultiplegenomes.RAST.CDS.3946 | -
Trimethylamine N-oxide reductase (menaquinol 8) | H+ + (CH3)3NO + Menaquinol 8 ⇌ H2O + (CH3)3N + Menaquinone 8 | cytosol_0 | - | Aliivibrio_sp._A10_bc56__testmultiplegenomes.RAST.CDS.2824 or Aliivibrio_sp._A10_bc56__testmultiplegenomes.RAST.CDS.3752 or Aliivibrio_sp._A10_bc56__testmultiplegenomes.RAST.CDS.3753 or Aliivibrio_sp._A10_bc56__testmultiplegenomes.RAST.CDS.2823 | -
NADH dehydrogenase (menaquinone-8 & 0 protons) | NADH + H+ + Menaquinone 8 → NAD + Menaquinol 8 | cytosol_0 | 1.6.5.3 | Aliivibrio_sp._A10_bc56__testmultiplegenomes.RAST.CDS.861 or Aliivibrio_sp._A10_bc56__testmultiplegenomes.RAST.CDS.2242 | -
Dimethyl sulfoxide reductase (Menaquinol 8) | DMSO + Menaquinol 8 ⇌ H2O + Methyl sulfide + Menaquinone 8 | cytosol_0 | - | Aliivibrio_sp._A10_bc56__testmultiplegenomes.RAST.CDS.3947 or Aliivibrio_sp._A10_bc56__testmultiplegenomes.RAST.CDS.3945 or Aliivibrio_sp._A10_bc56__testmultiplegenomes.RAST.CDS.3946 | -
Dimethyl sulfoxide reductase (Demethylmenaquinol 8) | DMSO + 2-Demethylmenaquinol 8 ⇌ H2O + Methyl sulfide + 2-Demethylmenaquinone 8 | cytosol_0 | - | Aliivibrio_sp._A10_bc56__testmultiplegenomes.RAST.CDS.3947 or Aliivibrio_sp._A10_bc56__testmultiplegenomes.RAST.CDS.3945 or Aliivibrio_sp._A10_bc56__testmultiplegenomes.RAST.CDS.3946 | -
dihydroorotic acid (menaquinone-8) | S-Dihydroorotate + Menaquinone 8 → Orotate + Menaquinol 8 | cytosol_0 | 1.3.3.1 | Aliivibrio_sp._A10_bc56__testmultiplegenomes.RAST.CDS.2422 | -
isopentadecanoyl-CDPdiacylglycerol:sn-glycerol-3-phosphate 3-phosphatidyltransferase | Glycerol-3-phosphate + CDP-1,2-diisopentadecanoylglycerol ⇌ CMP + Diisopentadecanoylphosphatidylglycerophosphate | cytosol_0 | 2.7.8.5 | Aliivibrio_sp._A10_bc56__testmultiplegenomes.RAST.CDS.113 | -
isopentadecanoyl-Phosphatidylglycerophosphate phosphohydrolase | H2O + Diisopentadecanoylphosphatidylglycerophosphate → Phosphate + H+ + Diisopentadecanoylphosphatidylglycerol | cytosol_0 | 3.1.3.27 | Aliivibrio_sp._A10_bc56__testmultiplegenomes.RAST.CDS.1783 or Aliivibrio_sp._A10_bc56__testmultiplegenomes.RAST.CDS.27 | -
anteisopentadecanoyl-glycerol-3-phosphate O-acyltransferase | Glycerol-3-phosphate + fa4coa → CoA + 1-anteisopentadecanoyl-sn-glycerol 3-phosphate | cytosol_0 | 2.3.1.15 | Aliivibrio_sp._A10_bc56__testmultiplegenomes.RAST.CDS.940 | -
isoheptadecanoyl-glycerol-3-phosphate O-acyltransferase | Glycerol-3-phosphate + fa11coa → CoA + 1-isoheptadecanoyl-sn-glycerol 3-phosphate | cytosol_0 | 2.3.1.15 | Aliivibrio_sp._A10_bc56__testmultiplegenomes.RAST.CDS.940 | -
Lysophospholipase L2 (2-acylglycerophosphotidate, n-C12:0) | H2O + 2-dodecanoyl-sn-glycerol 3-phosphate ⇌ 2 H+ + Glycerol-3-phosphate + ddca | cytosol_0 | 3.1.1.5 | (Aliivibrio_sp._A10_bc56__testmultiplegenomes.RAST.CDS.4070 or Aliivibrio_sp._A10_bc56__testmultiplegenomes.RAST.CDS.4071 or Aliivibrio_sp._A10_bc56__testmultiplegenomes.RAST.CDS.4111) or (Aliivibrio_sp._A10_bc56__testmultiplegenomes.RAST.CDS.979 or Aliivibrio_sp._A10_bc56__testmultiplegenomes.RAST.CDS.2162) | -
Lysophospholipase L1 (2-acylglycerophosphotidate, n-C12:0) (periplasm) | H2O + 1-dodecanoyl-sn-glycerol 3-phosphate ⇌ H+ + Glycerol-3-phosphate + ddca | cytosol_0 | 3.1.1.5 | (Aliivibrio_sp._A10_bc56__testmultiplegenomes.RAST.CDS.4111 or Aliivibrio_sp._A10_bc56__testmultiplegenomes.RAST.CDS.4070 or Aliivibrio_sp._A10_bc56__testmultiplegenomes.RAST.CDS.4071) or (Aliivibrio_sp._A10_bc56__testmultiplegenomes.RAST.CDS.979 or Aliivibrio_sp._A10_bc56__testmultiplegenomes.RAST.CDS.2162) | -
Lysophospholipase L2 (2-acylglycerophosphotidate, n-C18:1) | H2O + 2-octadec-11-enoyl-sn-glycerol 3-phosphate ⇌ 2 H+ + Glycerol-3-phosphate + octadecenoate | cytosol_0 | 3.1.1.5 | (Aliivibrio_sp._A10_bc56__testmultiplegenomes.RAST.CDS.4071 or Aliivibrio_sp._A10_bc56__testmultiplegenomes.RAST.CDS.4070 or Aliivibrio_sp._A10_bc56__testmultiplegenomes.RAST.CDS.4111) or (Aliivibrio_sp._A10_bc56__testmultiplegenomes.RAST.CDS.979 or Aliivibrio_sp._A10_bc56__testmultiplegenomes.RAST.CDS.2162) | -
Lysophospholipase L1 (2-acylglycerophosphotidate, n-C18:1) (periplasm) | H2O + 1-octadec-11-enoyl-sn-glycerol 3-phosphate ⇌ 2 H+ + Glycerol-3-phosphate + octadecenoate | cytosol_0 | 3.1.1.5 | (Aliivibrio_sp._A10_bc56__testmultiplegenomes.RAST.CDS.4071 or Aliivibrio_sp._A10_bc56__testmultiplegenomes.RAST.CDS.4070 or Aliivibrio_sp._A10_bc56__testmultiplegenomes.RAST.CDS.4111) or (Aliivibrio_sp._A10_bc56__testmultiplegenomes.RAST.CDS.979 or Aliivibrio_sp._A10_bc56__testmultiplegenomes.RAST.CDS.2162) | -
anteisopentadecanoyl-CDPdiacylglycerol:sn-glycerol-3-phosphate 3-phosphatidyltransferase | Glycerol-3-phosphate + CDP-1,2-dianteisopentadecanoylglycerol ⇌ CMP + Dianteisopentadecanoylphosphatidylglycerophosphate | cytosol_0 | 2.7.8.5 | Aliivibrio_sp._A10_bc56__testmultiplegenomes.RAST.CDS.113 | -
anteisopentadecanoyl-Phosphatidylglycerophosphate phosphohydrolase | H2O + Dianteisopentadecanoylphosphatidylglycerophosphate → Phosphate + H+ + Dianteisopentadecanoylphosphatidylglycerol | cytosol_0 | 3.1.3.27 | Aliivibrio_sp._A10_bc56__testmultiplegenomes.RAST.CDS.1783 or Aliivibrio_sp._A10_bc56__testmultiplegenomes.RAST.CDS.27 | -
glycerol-3-phosphate acyltransferase (C18:0) | H+ + Glycerol-3-phosphate + Octadecanoyl-ACP → ACP + 1-octadecanoyl-sn-glycerol 3-phosphate | cytosol_0 | 2.3.1.15 | Aliivibrio_sp._A10_bc56__testmultiplegenomes.RAST.CDS.940 | -
stearyl-ACP:[acyl-carrier-protein] transferase | CoA + H+ + Octodecanoyl-ACP ⇌ strcoa + ACP | cytosol_0 | 2.3.1.3 | Aliivibrio_sp._A10_bc56__testmultiplegenomes.RAST.CDS.230 | -
acyl-[acyl-carrier-protein] synthetase  (n-C16:1) | ATP + ACP + hexadecenoate → PPi + AMP + 2 H+ + Hexadecenoyl-ACP | cytosol_0 | 6.2.1.20 | Aliivibrio_sp._A10_bc56__testmultiplegenomes.RAST.CDS.157 or (Aliivibrio_sp._A10_bc56__testmultiplegenomes.RAST.CDS.228 or Aliivibrio_sp._A10_bc56__testmultiplegenomes.RAST.CDS.1924 or Aliivibrio_sp._A10_bc56__testmultiplegenomes.RAST.CDS.1925) | -
glycerol-3-phosphate acyltransferase (C16:1) | 2 H+ + Glycerol-3-phosphate + Hexadecenoyl-ACP → ACP + 1-hexadec-9-enoyl-sn-glycerol 3-phosphate | cytosol_0 | 2.3.1.15 | Aliivibrio_sp._A10_bc56__testmultiplegenomes.RAST.CDS.940 | -
palmitate acyl carrier protein ligase | ATP + Palmitate + ACP → PPi + AMP + 2 H+ + Palmitoyl-ACP | cytosol_0 | 6.2.1.20 | Aliivibrio_sp._A10_bc56__testmultiplegenomes.RAST.CDS.157 | -
glycerol-3-phosphate acyltransferase (C16:0) | 2 H+ + Glycerol-3-phosphate + Palmitoyl-ACP → ACP + 1-hexadecanoyl-sn-glycerol 3-phosphate | cytosol_0 | 2.3.1.15 | Aliivibrio_sp._A10_bc56__testmultiplegenomes.RAST.CDS.940 or (Aliivibrio_sp._A10_bc56__testmultiplegenomes.RAST.CDS.228 or Aliivibrio_sp._A10_bc56__testmultiplegenomes.RAST.CDS.1925 or Aliivibrio_sp._A10_bc56__testmultiplegenomes.RAST.CDS.1924) | -
acyl-[acyl-carrier-protein] synthetase  (n-C8:0) | ATP + octanoate + ACP → PPi + AMP + H+ + Octanoyl-ACP | cytosol_0 | 6.2.1.20, 6.2.1.47 | Aliivibrio_sp._A10_bc56__testmultiplegenomes.RAST.CDS.157 | -
laurate acyl carrier protein ligase | ATP + ddca + ACP → PPi + AMP + H+ + Dodecanoyl-ACP | cytosol_0 | 6.2.1.20 | (Aliivibrio_sp._A10_bc56__testmultiplegenomes.RAST.CDS.228 or Aliivibrio_sp._A10_bc56__testmultiplegenomes.RAST.CDS.1924 or Aliivibrio_sp._A10_bc56__testmultiplegenomes.RAST.CDS.1925) or Aliivibrio_sp._A10_bc56__testmultiplegenomes.RAST.CDS.157 | -
glycerol-3-phosphate acyltransferase (C12:0) | Glycerol-3-phosphate + Dodecanoyl-ACP → ACP + 1-dodecanoyl-sn-glycerol 3-phosphate | cytosol_0 | 2.3.1.15 | Aliivibrio_sp._A10_bc56__testmultiplegenomes.RAST.CDS.940 or (Aliivibrio_sp._A10_bc56__testmultiplegenomes.RAST.CDS.1924 or Aliivibrio_sp._A10_bc56__testmultiplegenomes.RAST.CDS.1925 or Aliivibrio_sp._A10_bc56__testmultiplegenomes.RAST.CDS.228) | -
acyl-[acyl-carrier-protein] synthetase  (n-C14:1) | ATP + ACP + tetradecenoate → PPi + AMP + 2 H+ + Tetradecenoyl-ACP | cytosol_0 | 6.2.1.20 | Aliivibrio_sp._A10_bc56__testmultiplegenomes.RAST.CDS.1924 or Aliivibrio_sp._A10_bc56__testmultiplegenomes.RAST.CDS.1925 or Aliivibrio_sp._A10_bc56__testmultiplegenomes.RAST.CDS.228 | -
glycerol-3-phosphate acyltransferase (C14:1) | 2 H+ + Glycerol-3-phosphate + Tetradecenoyl-ACP → ACP + 1-tetradec-7-enoyl-sn-glycerol 3-phosphate | cytosol_0 | 2.3.1.15 | Aliivibrio_sp._A10_bc56__testmultiplegenomes.RAST.CDS.940 or (Aliivibrio_sp._A10_bc56__testmultiplegenomes.RAST.CDS.1925 or Aliivibrio_sp._A10_bc56__testmultiplegenomes.RAST.CDS.1924 or Aliivibrio_sp._A10_bc56__testmultiplegenomes.RAST.CDS.228) | -
Lysophospholipase L1 (2-acylglycerophosphotidate, n-C14:1) (periplasm) | H2O + 1-tetradec-7-enoyl-sn-glycerol 3-phosphate → 2 H+ + Glycerol-3-phosphate + tetradecenoate | cytosol_0 | 3.1.1.5 | (Aliivibrio_sp._A10_bc56__testmultiplegenomes.RAST.CDS.4070 or Aliivibrio_sp._A10_bc56__testmultiplegenomes.RAST.CDS.4071 or Aliivibrio_sp._A10_bc56__testmultiplegenomes.RAST.CDS.4111) or (Aliivibrio_sp._A10_bc56__testmultiplegenomes.RAST.CDS.2162 or Aliivibrio_sp._A10_bc56__testmultiplegenomes.RAST.CDS.979) | -
Phosphatidylglycerol synthase (n-C16:0) | Glycerol-3-phosphate + CDP-1,2-dihexadecanoylglycerol ⇌ CMP + Phosphatidylglycerophosphate dihexadecanoyl | cytosol_0 | 2.7.8.5 | Aliivibrio_sp._A10_bc56__testmultiplegenomes.RAST.CDS.113 | -
phosphatidylglycerol phosphate phosphatase (n-C16:0) | H2O + Phosphatidylglycerophosphate dihexadecanoyl → Phosphate + H+ + Phosphatidylglycerol dihexadecanoyl | cytosol_0 | 3.1.3.27 | Aliivibrio_sp._A10_bc56__testmultiplegenomes.RAST.CDS.1783 or Aliivibrio_sp._A10_bc56__testmultiplegenomes.RAST.CDS.27 | -
apolipoprotein N-acyltransferase (phosphatidylglycerol, periplasm) | applipoprotein + Phosphatidylglycerol dihexadecanoyl ⇌ H+ + Lipoprotein + 2-Acyl-sn-glycero-3-phosphoglycerol hexadecanoyl | cytosol_0 | - | Aliivibrio_sp._A10_bc56__testmultiplegenomes.RAST.CDS.1835 | -
apolipoprotein N-acyltransferase (phosphatidylethanolamine, periplasm) | applipoprotein + phosphatidylethanolamine dihexadecanoyl ⇌ H+ + Lipoprotein + 2-Acyl-sn-glycero-3-phosphoethanolamine (n-C16:0) | cytosol_0 | - | Aliivibrio_sp._A10_bc56__testmultiplegenomes.RAST.CDS.1835 | -
2-acyl-glycerophospho-ethanolamine acyltransferase (n-C16:0) | ATP + Palmitate + 2-Acyl-sn-glycero-3-phosphoethanolamine (n-C16:0) → PPi + AMP + H+ + phosphatidylethanolamine dihexadecanoyl | cytosol_0 | 2.3.1.40 | Aliivibrio_sp._A10_bc56__testmultiplegenomes.RAST.CDS.157 | -
2-acyl-glycerophospho-glycerol acyltransferase (n-C16:0) | ATP + Palmitate + 2-Acyl-sn-glycero-3-phosphoglycerol hexadecanoyl → PPi + AMP + H+ + Phosphatidylglycerol dihexadecanoyl | cytosol_0 | 2.3.1.40 | Aliivibrio_sp._A10_bc56__testmultiplegenomes.RAST.CDS.157 | -
Lysophospholipase L2 (2-acylglycerophosphoglycerol, n-C16:0) | H2O + 2-Acyl-sn-glycero-3-phosphoglycerol hexadecanoyl ⇌ H+ + Palmitate + Glycerophosphoglycerol | cytosol_0 | 3.1.1.5 | (Aliivibrio_sp._A10_bc56__testmultiplegenomes.RAST.CDS.4111 or Aliivibrio_sp._A10_bc56__testmultiplegenomes.RAST.CDS.4070 or Aliivibrio_sp._A10_bc56__testmultiplegenomes.RAST.CDS.4071) or (Aliivibrio_sp._A10_bc56__testmultiplegenomes.RAST.CDS.2162 or Aliivibrio_sp._A10_bc56__testmultiplegenomes.RAST.CDS.979) | -
Lysophospholipase L2 (2-acylglycerophosphotidate, n-C16:0) | H2O + 2-hexadecanoyl-sn-glycerol 3-phosphate ⇌ 2 H+ + Glycerol-3-phosphate + Palmitate | cytosol_0 | 3.1.1.5 | (Aliivibrio_sp._A10_bc56__testmultiplegenomes.RAST.CDS.4111 or Aliivibrio_sp._A10_bc56__testmultiplegenomes.RAST.CDS.4070 or Aliivibrio_sp._A10_bc56__testmultiplegenomes.RAST.CDS.4071) or (Aliivibrio_sp._A10_bc56__testmultiplegenomes.RAST.CDS.2162 or Aliivibrio_sp._A10_bc56__testmultiplegenomes.RAST.CDS.979) | -
Phosphatidylglycerol synthase (n-C18:1) | Glycerol-3-phosphate + CDP-1,2-dioctadec-11-enoylglycerol ⇌ CMP + Phosphatidylglycerophosphate dioctadec-11-enoyl | cytosol_0 | 2.7.8.5 | Aliivibrio_sp._A10_bc56__testmultiplegenomes.RAST.CDS.113 | -
phosphatidylglycerol phosphate phosphatase (n-C18:1) | H2O + Phosphatidylglycerophosphate dioctadec-11-enoyl → Phosphate + H+ + Phosphatidylglycerol dioctadec-11-enoyl | cytosol_0 | 3.1.3.27 | Aliivibrio_sp._A10_bc56__testmultiplegenomes.RAST.CDS.1783 or Aliivibrio_sp._A10_bc56__testmultiplegenomes.RAST.CDS.27 | -